L-threonine degradation via oxydo-reductase pathway in Sediminitomix flava

Class: Amino-acid degradation. Proteins placed by automatic annotation (unreviewed entries).

Sub-pathway: glycine from L-threonine
Step 2 of 2: glycine C-acetyltransferase (EC 2.3.1.29). Genes: kbl (BC781_104139, A0A315Z8V9)
  glycine + acetyl-CoA = (2S)-2-amino-3-oxobutanoate + CoA [RHEA:20736]
